# Carbohydrate metabolism > nucleotide sugar biosynthesis > UDP-D-glucuronic acid biosynthesis > myo-inositol oxidation pathway (MIOP) > D-glucuronic acid kinase

Organism: Brassica rapa
Source: MapMan bin assignment (PLAZA 5.0)

Genes assigned to this bin (2):
- BraA03t12414Z
- BraA10t44472Z

Identifier: 3.13.3.2.2
Parent bin: Carbohydrate metabolism > nucleotide sugar biosynthesis > UDP-D-glucuronic acid biosynthesis > myo-inositol oxidation pathway (MIOP)
